Organism: Carboxydocella thermautotrophica 41, genome GCA_003054495.1 (Clostridia); 6 of 9 orthologous groups of one pathway present.

- FolE, GTP cyclohydrolase I (COG0302; EC 3.5.4.16): CTH_1375 (AVX30965.1, 186 aa)
- NIF3, GTP cyclohydrolase II (COG0327; EC 3.5.4.16): CTH_0992 (AVX30589.1, 371 aa), CTH_2067 (AVX31632.1, 316 aa), CTH_2359 (AVX31898.1, 275 aa)
- FolB, Dihydroneopterin aldolase (COG1539; EC 4.1.2.25): CTH_0095 (AVX29722.1, 119 aa)
- FolK, 7,8-dihydro-6-hydroxymethylpterin-pyrophosphokinase (COG0801; EC 2.7.6.3): CTH_0096 (AVX29723.1, 162 aa)
- FolP, Dihydropteroate synthase (COG0294; EC 2.5.1.15): CTH_0094 (AVX29721.1, 398 aa)
- FolC, Folylpolyglutamate synthase/Dihydrofolate synthase (COG0285; EC 6.3.2.12;EC 6.3.2.17): CTH_2014 (AVX31579.1, 441 aa)
Not found in this genome: FolE2 (COG1469), PhoA (COG1785), FolA (COG0262)

Pathway or system: Folate biosynthesis.
